N(7)-methylguanine-tRNA biosynthesis in Calycomorphotria hydatis

Class: tRNA modification. Proteins placed by automatic annotation (unreviewed entries).

Member: tRNA (guanine(46)-N(7))-methyltransferase (EC 2.1.1.33). Genes: trmB (V22_36560, A0A517TDE2)
  guanosine(46) in tRNA + S-adenosyl-L-methionine = N(7)-methylguanosine(46) in tRNA + S-adenosyl-L-homocysteine [RHEA:42708]
